One subsystem of EMBL GEMs Mycoplasma ovipneumoniae NM2010, a genome-scale metabolic model of Mycoplasma ovipneumoniae NM2010: 4 reactions and 3 genes.
The model file names no subsystems; reactions are grouped by the subsystem or pathway that their identifiers have in BiGG, VMH, KEGG or MetaCyc, so a group may be only a fragment of its pathway.

- ATP + L-Glutamine + H2O + UTP -> ADP + CTP + L-Glutamate + 2 H+ + Phosphate in the cytosol. CTP synthase (glutamine) (EC 6.3.4.2), encoded by WP_044285590.1.
- H2O + IMP + NAD+ -> H+ + NADH + Xanthosine 5'-phosphate in the cytosol. IMP dehydrogenase (EC 1.1.1.205), no gene assigned.
- ATP + L-Glutamine + H2O + Xanthosine 5'-phosphate -> AMP + L-Glutamate + GMP + 2 H+ + Diphosphate in the cytosol. GMP synthase (EC 6.3.5.2), encoded by WP_044285956.1.
- DATP + GMP <-> DADP + GDP in the cytosol. Guanylate kinase  GMPdATP (EC 2.7.4.8), encoded by WP_044285616.1.

Subsystem: Purine and Pyrimidine Biosynthesis